PpGpp biosynthesis in Ectothiorhodosinus mongolicus

Class: Purine metabolism. Proteins placed by automatic annotation (unreviewed entries).

Sub-pathway: ppGpp from GDP
Step 1 of 1: guanosine-3',5'-bis(diphosphate) 3'-diphosphatase (EC 3.1.7.2). Genes: SAMN05216526_1273 (A0A1R3VYX5)
  guanosine 3',5'-bis(diphosphate) + H2O = GDP + diphosphate + H(+) [RHEA:14253]
